A KEGG organism pathway
Organism: Nonomuraea gerenzanensis (Prokaryotes > Bacteria > Actinomycetota > Nonomuraea)
Derived from the reference map by orthology, which does not show that the pathway is active here.
Only part of this genome's gene assignments is listed here.

[Reactions]
beta-D-Glucuronoside => D-Glucuronate. H2O + beta-D-Glucuronoside <=> D-Glucuronate + Alcohol (R01478, EC 3.2.1.31). Catalysed by beta-glucuronidase: uidA (LCN96_15810).
D-Xylulose <=> D-Xylulose 5-phosphate. ATP + D-Xylulose <=> ADP + D-Xylulose 5-phosphate (R01639, EC 2.7.1.17). Catalysed by xylulokinase: LCN96_32235.
D-Glucose 1-phosphate => UDP-glucose. UTP + D-Glucose 1-phosphate <=> Diphosphate + UDP-glucose (R00289, EC 2.7.7.9). Catalysed by UTP--glucose-1-phosphate uridylyltransferase: galU (LCN96_50980).
L-Xylulose <=> L-Xylulose 1-phosphate. ATP + L-Xylulose <=> ADP + L-Xylulose 1-phosphate (R01902, EC 2.7.1.5). Catalysed by rhamnulokinase: LCN96_36525.
L-Xylulose <=> L-Lyxose (R01906, EC 5.3.1.-). Catalysed by L-rhamnose isomerase / sugar isomerase: rhaI (LCN96_36505).
2-Dehydro-3-deoxy-D-xylonate => 2,5-Dioxopentanoate. 2-Dehydro-3-deoxy-D-xylonate <=> 2,5-Dioxopentanoate + H2O (R09186, EC 4.2.1.141). Catalysed by 2-dehydro-3-deoxy-D-arabinonate dehydratase: LCN96_13520.
2,5-Dioxopentanoate => 2-Oxoglutarate. 2,5-Dioxopentanoate + NAD+ + H2O <=> 2-Oxoglutarate + NADH + H+ (R11768, EC 1.2.1.-). Catalysed by alpha-ketoglutaric semialdehyde dehydrogenase: LCN96_13850.
D-Xylose <=> D-Xylulose (R01432, EC 5.3.1.5). Catalysed by xylose isomerase: xylA (LCN96_01185), xylA (LCN96_01525).
Pectate => 4-(4-Deoxy-alpha-D-gluc-4-enuronosyl)-D-galacturonate. Pectate <=> 4-(4-Deoxy-alpha-D-gluc-4-enuronosyl)-D-galacturonate + Pectate (R02361, EC 4.2.2.2). Catalysed by pectate lyase: LCN96_12965, LCN96_14720, LCN96_31055, LCN96_51995.
D-Ribulose 5-phosphate <=> D-Xylulose 5-phosphate (R01529, EC 5.1.3.1). Catalysed by ribulose-phosphate 3-epimerase: rpe (LCN96_18200).
D-Ribulose <=> D-Ribulose 5-phosphate. ATP + D-Ribulose <=> ADP + D-Ribulose 5-phosphate (R01526, EC 2.7.1.16). Catalysed by L-ribulokinase: araB (LCN96_43255).
L-Arabinose <=> L-Ribulose (R01761, EC 5.3.1.4). Catalysed by L-arabinose isomerase: araA (LCN96_43245).
L-Ribulose <=> L-Ribulose 5-phosphate. ATP + L-Ribulose <=> ADP + L-Ribulose 5-phosphate (R02439, EC 2.7.1.16). Catalysed by L-ribulokinase: araB.

This pathway is Pentose and glucuronate interconversions - Nonomuraea gerenzanensis.
KEGG pathway ngn00040
Class: Metabolism > Carbohydrate metabolism
